KBase model GCF_000967425.1: Lipopolysaccharide Biosynthesis / Recycling
Organism: Pseudorhizobium banfieldiae
10 reactions.
The model file names no subsystems; reactions are grouped by the subsystem or pathway that their identifiers have in BiGG, VMH, KEGG or MetaCyc, so a group may be only a fragment of its pathway.

1. LPS heptose kinase I (LPS core synthesis) (rxn08708_c0)
   ATP + heptosyl-heptosyl-kdo2-lipidA => ADP + 4 H+ + phospho-heptosyl-heptosyl-kdo2-lipidA  (cytosol)

2. heptosyltransferase III (LPS core synthesis) (rxn08712_c0)
   ADP-L-glycero-D-manno-heptose + phospho-heptosyl-heptosyl-kdo2-lipidA => ADP + heptosyl-phospho-heptosyl-heptosyl-kdo2-lipidA  (cytosol)

3. LPS heptose kinase II (LPS core synthesis) (rxn08709_c0)
   ATP + heptosyl-phospho-heptosyl-heptosyl-kdo2-lipidA => ADP + H+ + phospho-heptosyl-phospho-heptosyl-heptosyl-kdo2-lipidA  (cytosol)

4. 3-deoxy-D-manno-octulosonic acid transferase III (LPS core biosynthesis) (rxn08954_c0)
   CMP-KDO + phospho-heptosyl-phospho-heptosyl-heptosyl-kdo2-lipidA => CMP + H+ + kdo-phospho-heptosyl-phospho-heptosyl-heptosyl-kdo2-lipidA  (cytosol)

5. rhamnosyltransferase I (LPS core biosynthesis) (rxn09225_c0)
   4 H+ + dTDP-rhamnose + kdo-phospho-heptosyl-phospho-heptosyl-heptosyl-kdo2-lipidA => dTDP + inner core oligosaccharide lipid A  (cytosol)

6. glucosyltransferase I (LPS core synthesis) (rxn08618_c0)
   UDP-glucose + inner core oligosaccharide lipid A => UDP + 4 H+ + glucosyl-inner core oligosaccharide lipid A  (cytosol)

7. galactosyltransferase I (LPS core synthesis) (rxn08583_c0)
   UDP-glucose + glucosyl-inner core oligosaccharide lipid A => UDP + galactosyl-glucosyl-inner core oligosaccharide lipid A  (cytosol)

8. glucosyltransferase II (LPS core synthesis) (rxn08619_c0)
   UDP-glucose + galactosyl-glucosyl-inner core oligosaccharide lipid A => UDP + glucosyl-galactosyl-glucosyl-inner core oligosaccharide lipid A  (cytosol)

9. glucosyltransferase III (LPS core synthesis) (rxn08620_c0)
   UDP-glucose + glucosyl-galactosyl-glucosyl-inner core oligosaccharide lipid A => UDP + glucosyl-glucosyl-galactosyl-glucosyl-inner core oligosaccharide lipid A  (cytosol)

10. heptosyltransferase IV (LPS core synthesis) (rxn08713_c0)
   ADP-L-glycero-D-manno-heptose + glucosyl-glucosyl-galactosyl-glucosyl-inner core oligosaccharide lipid A => ADP + core oligosaccharide lipid A  (cytosol)